Protein lipoylation via endogenous pathway in Rhodococcus oxybenzonivorans

Class: Protein modification. Proteins placed by automatic annotation (unreviewed entries).

Sub-pathway: protein N(6)-(lipoyl)lysine from octanoyl-[acyl-carrier-protein]
Step 1 of 2: lipoyl(octanoyl) transferase (EC 2.3.1.181). Genes: lipB (CBI38_12105, A0A2S2BUI0)
  octanoyl-[ACP] + L-lysyl-[protein] = N(6)-octanoyl-L-lysyl-[protein] + holo-[ACP] + H(+) [RHEA:17665]
Step 2 of 2: lipoyl synthase (EC 2.8.1.8). Genes: lipA (CBI38_12100, A0A2S2BUK8), lipA (CBI38_22455, A0A2S2BZ47), lipA (CBI38_29250, A0A2S2C2C4)
  [[Fe-S] cluster scaffold protein carrying a second [4Fe-4S](2+) cluster] + N(6)-octanoyl-L-lysyl-[protein] + 2 oxidized [2Fe-2S]-[ferredoxin] + 2 S-adenosyl-L-methionine + 4 H(+) = [[Fe-S] cluster scaffold protein] + N(6)-[(R)-dihydrolipoyl]-L-lysyl-[protein] + 4 Fe(3+) + 2 hydrogen sulfide + 2 5'-deoxyadenosine + 2 L-methionine + 2 reduced [2Fe-2S]-[ferredoxin] [RHEA:16585]
